MapMan bin: Multi-process regulation > SnRK1-kinase regulatory system > SnRK1 protein kinase complex
Species: Brassica rapa
Database: MapMan bin assignment (PLAZA 5.0)
Identifier: 27.3.1
Parent bin: Multi-process regulation > SnRK1-kinase regulatory system
Child terms with annotated genes: Multi-process regulation > SnRK1-kinase regulatory system > SnRK1 protein kinase complex > catalytic subunit alpha (5); Multi-process regulation > SnRK1-kinase regulatory system > SnRK1 protein kinase complex > regulatory subunit beta (5); Multi-process regulation > SnRK1-kinase regulatory system > SnRK1 protein kinase complex > regulatory subunit gamma (4); Multi-process regulation > SnRK1-kinase regulatory system > SnRK1 protein kinase complex > regulatory subunit betagamma (3)

Multi-process regulation > SnRK1-kinase regulatory system > SnRK1 protein kinase complex > catalytic subunit alpha (5):
BraA01t04637Z BraA02t08638Z BraA04t16881Z BraA05t23171Z BraA06t26925Z

Multi-process regulation > SnRK1-kinase regulatory system > SnRK1 protein kinase complex > regulatory subunit beta (5):
BraA02t05623Z BraA03t14072Z BraA07t29571Z BraA08t33231Z BraA10t43968Z

Multi-process regulation > SnRK1-kinase regulatory system > SnRK1 protein kinase complex > regulatory subunit gamma (4):
BraA07t31197Z BraA06t24997Z BraA02t06676Z BraA01t02448Z

Multi-process regulation > SnRK1-kinase regulatory system > SnRK1 protein kinase complex > regulatory subunit betagamma (3):
- BraA09t41906Z
- BraA08t35396Z
- BraA06t23794Z
